UDP-alpha-D-glucuronate biosynthesis in Cereibacter ovatus

Class: Nucleotide-sugar biosynthesis. Proteins placed by automatic annotation (unreviewed entries).

Sub-pathway: UDP-alpha-D-glucuronate from UDP-alpha-D-glucose
Step 1 of 1: UDP-glucose 6-dehydrogenase (EC 1.1.1.22). Genes: SAMN05878503_102300 (A0A285CP40)
  UDP-alpha-D-glucose + 2 NAD(+) + H2O = UDP-alpha-D-glucuronate + 2 NADH + 3 H(+) [RHEA:23596]
